DUMP biosynthesis in Buttiauxella izardii

Class: Pyrimidine metabolism. Proteins placed by automatic annotation (unreviewed entries).

Sub-pathway: dUMP from dCTP (dUTP route)
Step 1 of 2: dCTP deaminase (EC 3.5.4.13). Genes: dcd (D6029_02930, A0A3A5K8V6)
  dCTP + H2O + H(+) = dUTP + NH4(+) [RHEA:22680]
Step 2 of 2: dUTP diphosphatase (EC 3.6.1.23). Genes: dut (D6029_08545, A0A3A5JZS7)
  dUTP + H2O = dUMP + diphosphate + H(+) [RHEA:10248]
